Organism: Rattus norvegicus (translated from human by orthology)
Evidence: text mining, prediction, high-throughput screens or automatic expansion of pathway diagrams; not curated as such by hand

Text-mined or predicted regulation:
Transcription factors without a cited paper, each regulates transcription of [this gene product]: A0A8I5ZMQ8 [ARACNe-GTEx, PAZAR, DoRothEA confidence D]; A6KIC0, Arid2, Foxj2, Foxk2, Hbp1, Klf5, Mbd1, Tgif2, Usf2, Zhx2 [ReMap, DoRothEA confidence D]; E2f4, Egr1, Esr1, Ets1, Fos, Foxa1, Gata2, Hnf4a, Mitf, Runx1, Spi1, Tal1, Tp53 [PAZAR, DoRothEA confidence D]; Myc [RegNetwork, TRED, DoRothEA confidence D]; Nrf1 [ENCODE-proximal]; Tfap2c [ENCODE-proximal, PAZAR, DoRothEA confidence D]

Target: Cfdp1
Identifier: Q75UQ2
Protein name: Heterochromatin-stabilizing protein CFDP1